Organism: Hymenobacter arizonensis. Proteins placed by automatic annotation (unreviewed entries).

Sub-pathway: NH(3) and pyruvate from L-alanine
Step 1 of 1: alanine dehydrogenase (EC 1.4.1.1). Genes: SAMN04515668_1049 (A0A1I5US15)
  L-alanine + NAD(+) + H2O = pyruvate + NH4(+) + NADH + H(+) [RHEA:18405]

Pathway: L-alanine degradation via dehydrogenase pathway (amino-acid degradation) in Hymenobacter arizonensis.
